A KEGG organism pathway
Organism: Chitinophaga agri (Prokaryotes > Bacteria > Bacteroidota > Chitinophaga)
Projected from a reference pathway through KEGG orthologs, so not all of it need apply to this organism.

## Reactions
  1,2-Diacyl-sn-glycerol => Phosphatidate. ATP + 1,2-Diacyl-sn-glycerol <=> ADP + Phosphatidate (R02240, EC 2.7.1.107). Catalysed by diacylglycerol kinase (ATP): GWR21_09335.
  Phosphatidylcholine => Choline phosphate + 1,2-Diacyl-sn-glycerol. Phosphatidylcholine + H2O <=> 1,2-Diacyl-sn-glycerol + Choline phosphate (R01312, EC 3.1.4.3). Catalysed by phospholipase C: GWR21_07280.
  sn-Glycerol 3-phosphate <=> Glycerone phosphate. sn-Glycerol 3-phosphate + NAD+ <=> Glycerone phosphate + NADH + H+ (R00842, EC 1.1.1.94). Catalysed by glycerol-3-phosphate dehydrogenase (NAD(P)+): GWR21_20395.
  1-Acyl-sn-glycerol 3-phosphate => Phosphatidate. Phosphatidate + CoA <=> 1-Acyl-sn-glycerol 3-phosphate + Acyl-CoA (R02241, EC 2.3.1.51). Catalysed by 1-acyl-sn-glycerol-3-phosphate acyltransferase: GWR21_12330.
  sn-Glycerol 3-phosphate <=> Glycerone phosphate. sn-Glycerol 3-phosphate + NADP+ <=> Glycerone phosphate + NADPH + H+ (R00844, EC 1.1.1.94). Catalysed by glycerol-3-phosphate dehydrogenase (NAD(P)+): GWR21_20395.
  sn-Glycerol 3-phosphate <=> Glycerone phosphate. sn-Glycerol 3-phosphate + FAD <=> Glycerone phosphate + FADH2 (R00848, EC 1.1.5.3). Catalysed by glycerol-3-phosphate dehydrogenase: GWR21_19255.
  sn-Glycerol 3-phosphate => 1-Acyl-sn-glycerol 3-phosphate. Acyl phosphate + sn-Glycerol 3-phosphate <=> 1-Acyl-sn-glycerol 3-phosphate + Orthophosphate (R12241, EC 2.3.1.275). Catalysed by acyl phosphate:glycerol-3-phosphate acyltransferase: plsY (GWR21_12030).
  Phosphatidylethanolamine => Ethanolamine phosphate + 1,2-Diacyl-sn-glycerol. Phosphatidylethanolamine + H2O <=> 1,2-Diacyl-sn-glycerol + Ethanolamine phosphate (R02052, EC 3.1.4.3). Catalysed by phospholipase C: GWR21_07280.
  Phosphatidylglycerol => 1,2-Diacyl-sn-glycerol + 1,2-Diacyl-sn-glycerol. Phosphatidylglycerol + H2O <=> 1,2-Diacyl-sn-glycerol + sn-Glycerol 3-phosphate (R02027, EC 3.1.4.3). Catalysed by phospholipase C: GWR21_07280.

Name of this pathway: Glycerophospholipid metabolism - Chitinophaga agri
KEGG pathway chih00564
Class: Metabolism > Lipid metabolism

## Modules complete in this genome
  Phosphatidylethanolamine (PE) biosynthesis, PA => PS => PE (M00093)
